DNA replication in Elstera cyanobacteriorum

Class: Genetic information processing. Proteins placed by automatic annotation (unreviewed entries).

Member: ribonucleoside-diphosphate reductase (EC 1.17.4.1). Genes: CHR90_11030 (A0A255XPE9), CHR90_11025 (A0A255XPI3)
  a 2'-deoxyribonucleoside 5'-diphosphate + [thioredoxin]-disulfide + H2O = a ribonucleoside 5'-diphosphate + [thioredoxin]-dithiol [RHEA:23252]
